Glycerolipid metabolism - Streptomyces moderatus
KEGG pathway smod00561
Organism: Streptomyces moderatus (Prokaryotes > Bacteria > Actinomycetota > Streptomyces)
The steps and any description are KEGG's general ones. This genome's genes are matched to them by orthology.
Only part of this genome's gene assignments is listed here.
Class: Metabolism > Lipid metabolism

## Reactions
* Glycerol => sn-Glycerol 3-phosphate. ATP + Glycerol <=> ADP + sn-Glycerol 3-phosphate (R00847, EC 2.7.1.30). Catalysed by glycerol kinase: glpK (POD33_27200), glpK (POD33_28660), glpK (POD33_34160).
* Digalactosyl-diacylglycerol => 1,2-Diacyl-3-beta-D-galactosyl-sn-glycerol. Digalactosyl-diacylglycerol + H2O <=> 1,2-Diacyl-3-beta-D-galactosyl-sn-glycerol + D-Galactose (R04470, EC 3.2.1.22). Catalysed by alpha-galactosidase: POD33_30855.
* Glycerone => Glycerone phosphate. Phosphoenolpyruvate + Glycerone <=> Pyruvate + Glycerone phosphate (R01012, EC 2.7.1.121). Catalysed by phosphoenolpyruvate---glycerone phosphotransferase subunit DhaK: dhaK (POD33_31725); phosphoenolpyruvate---glycerone phosphotransferase subunit DhaL: dhaL (POD33_31720).
* D-Glyceraldehyde <=> D-Glycerate. D-Glyceraldehyde + NAD+ + H2O <=> D-Glycerate + NADH + H+ (R01752, EC 1.2.1.3). Catalysed by aldehyde dehydrogenase (NAD+): POD33_26880.
